Coenzyme A biosynthesis in Coraliomargarita sinensis

Class: Cofactor biosynthesis. Proteins placed by automatic annotation (unreviewed entries).

Sub-pathway: CoA from (R)-pantothenate
Step 1 of 5: pantothenate kinase (EC 2.7.1.33). Genes: coaX (DDZ13_01050, A0A317ZMS7)
  (R)-pantothenate + ATP = (R)-4'-phosphopantothenate + ADP + H(+) [RHEA:16373]
Step 4 of 5: pantetheine-phosphate adenylyltransferase (EC 2.7.7.3). Genes: coaD (DDZ13_05140, A0A317ZHV9)
  (R)-4'-phosphopantetheine + ATP + H(+) = 3'-dephospho-CoA + diphosphate [RHEA:19801]
Step 5 of 5: dephospho-CoA kinase (EC 2.7.1.24). Genes: coaE (DDZ13_12455, A0A317ZEN2)
  3'-dephospho-CoA + ATP = ADP + CoA + H(+) [RHEA:18245]
